Protoporphyrin-IX biosynthesis in Deinococcus xianganensis

Class: Porphyrin-containing compound metabolism. Proteins placed by automatic annotation (unreviewed entries).

Sub-pathway: 5-aminolevulinate from L-glutamyl-tRNA(Glu)
Step 1 of 2: glutamyl-tRNA reductase (EC 1.2.1.70). Genes: hemA (GLX28_09925, A0A6I4YIZ4)
  (S)-4-amino-5-oxopentanoate + tRNA(Glu) + NADP(+) = L-glutamyl-tRNA(Glu) + NADPH + H(+) [RHEA:12344]
Step 2 of 2: glutamate-1-semialdehyde 2,1-aminomutase (EC 5.4.3.8). Genes: hemL (GLX28_09585, A0A6I4YBW5)
  (S)-4-amino-5-oxopentanoate = 5-aminolevulinate [RHEA:14265]

Sub-pathway: coproporphyrinogen-III from 5-aminolevulinate
Step 1 of 4: porphobilinogen synthase (EC 4.2.1.24). Genes: hemB (GLX28_00140, A0A6I4YCE8)
  2 5-aminolevulinate = porphobilinogen + 2 H2O + H(+) [RHEA:24064]
Step 4 of 4: uroporphyrinogen decarboxylase (EC 4.1.1.37). Genes: hemE (GLX28_15745, A0A6I4YVD6)
  uroporphyrinogen III + 4 H(+) = coproporphyrinogen III + 4 CO2 [RHEA:19865]
